# protein > folding > chaperones and co-chaperones > HSP60s;PS > calvin cycle

Organism: Chlamydomonas reinhardtii
Source: MapMan bin assignment (MapMan 3, JGI v5.5)

protein > folding > chaperones and co-chaperones > HSP60s;PS > calvin cycle > rubisco interacting (1):
CHLRE_04g231222v5

Parent bin: protein > folding > chaperones and co-chaperones > HSP60s;PS
Child terms with annotated genes: protein > folding > chaperones and co-chaperones > HSP60s;PS > calvin cycle > rubisco interacting (1)
